# Protein homeostasis > ubiquitin-proteasome system > ubiquitin-fold protein deconjugation > SUMO deconjugation > peptidase (DeSI)

Organism: Trifolium pratense
Source: MapMan bin assignment (PLAZA 5.0)

Genes assigned to this bin (1):
- TPR.G9029

Identifier: 19.2.3.2.5
Parent bin: Protein homeostasis > ubiquitin-proteasome system > ubiquitin-fold protein deconjugation > SUMO deconjugation
